Organism: Enterococcus ureasiticus. Proteins placed by automatic annotation (unreviewed entries).

Sub-pathway: malonyl-CoA from acetyl-CoA
Step 1 of 1: biotin carboxylase (EC 6.3.4.14). Genes: BCR21_05680 (A0A1E5GP45)
  N(6)-biotinyl-L-lysyl-[protein] + hydrogencarbonate + ATP = N(6)-carboxybiotinyl-L-lysyl-[protein] + ADP + phosphate + H(+) [RHEA:13501]
Step 1 of 1: acetyl-CoA carboxytransferase (EC 2.1.3.15). Genes: accA (BCR21_05670, A0A1E5GP59), accD (BCR21_05675, A0A1E5GQG4)
  N(6)-carboxybiotinyl-L-lysyl-[protein] + acetyl-CoA = N(6)-biotinyl-L-lysyl-[protein] + malonyl-CoA [RHEA:54728]

Pathway: malonyl-CoA biosynthesis (lipid metabolism) in Enterococcus ureasiticus.
